Organism: Lentilactobacillus parafarraginis F0439. Proteins placed by automatic annotation (unreviewed entries).

Sub-pathway: allantoate from (S)-allantoin
Step 1 of 1: allantoinase (EC 3.5.2.5). Genes: allB (HMPREF9103_01721, G9ZPR7)
  (S)-allantoin + H2O = allantoate + H(+) [RHEA:17029]

Pathway: (S)-allantoin degradation (nitrogen metabolism) in Lentilactobacillus parafarraginis F0439.
